Organism: Musa acuminata
Source: MapMan bin assignment (PLAZA 5.0)

Exporter (2):
Ma04_g00830, Ma06_g37710

Apyrase (3):
Ma04_g30610, Ma07_g23170, Ma09_g08720

Adenosine proton symporter (2):
Ma06_g02320, Ma09_g11740

Nucleoside hydrolase (3):
Ma05_g24100, Ma10_g12720, Ma10_g12750

Adenine uptake transporter (6):
Ma06_g13570 Ma06_g08430 Ma06_g17340 Ma10_g13150 Ma06_g10270 Ma10_g16700

MapMan bin: Nucleotide metabolism > purines > extracellular ATP
Identifier: 6.1.6
Parent bin: Nucleotide metabolism > purines
Child terms with annotated genes: Nucleotide metabolism > purines > extracellular ATP > ATP exporter (ANT1) (2); Nucleotide metabolism > purines > extracellular ATP > apyrase (APY) (3); Nucleotide metabolism > purines > extracellular ATP > adenosine proton symporter (ENT3) (2); Nucleotide metabolism > purines > extracellular ATP > nucleoside hydrolase (NSH3) (3); Nucleotide metabolism > purines > extracellular ATP > adenine uptake transporter (AZG) (6)
